Isopentenyl diphosphate biosynthesis via DXP pathway in Cellulomonas terrae

Class: Isoprenoid biosynthesis. Proteins placed by automatic annotation (unreviewed entries).

Sub-pathway: isopentenyl diphosphate from 1-deoxy-D-xylulose 5-phosphate
Step 1 of 6: 1-deoxy-D-xylulose-5-phosphate reductoisomerase (EC 1.1.1.267). Genes: dxr (CTE05_26900, A0A511JNL1)
  2-C-methyl-D-erythritol 4-phosphate + NADP(+) = 1-deoxy-D-xylulose 5-phosphate + NADPH + H(+) [RHEA:13717]
Step 3 of 6: 4-(cytidine 5'-diphospho)-2-C-methyl-D-erythritol kinase (EC 2.7.1.148). Genes: ispE (CTE05_19640, A0A511JK78)
  4-CDP-2-C-methyl-D-erythritol + ATP = 4-CDP-2-C-methyl-D-erythritol 2-phosphate + ADP + H(+) [RHEA:18437]
Step 5 of 6: (E)-4-hydroxy-3-methylbut-2-enyl-diphosphate synthase (flavodoxin) (EC 1.17.7.3). Genes: gcpE (CTE05_27020, A0A511JMR1)
  (2E)-4-hydroxy-3-methylbut-2-enyl diphosphate + oxidized [flavodoxin] + H2O + 2 H(+) = 2-C-methyl-D-erythritol 2,4-cyclic diphosphate + reduced [flavodoxin] [RHEA:43604]
Step 6 of 6: 4-hydroxy-3-methylbut-2-enyl diphosphate reductase (EC 1.17.7.4). Genes: ispH (CTE05_16010, A0A511JJD7)
  dimethylallyl diphosphate + 2 oxidized [2Fe-2S]-[ferredoxin] + H2O = (2E)-4-hydroxy-3-methylbut-2-enyl diphosphate + 2 reduced [2Fe-2S]-[ferredoxin] + 2 H(+) [RHEA:24825]
  isopentenyl diphosphate + 2 oxidized [2Fe-2S]-[ferredoxin] + H2O = (2E)-4-hydroxy-3-methylbut-2-enyl diphosphate + 2 reduced [2Fe-2S]-[ferredoxin] + 2 H(+) [RHEA:24488]
